Pathway: Histidine metabolism - Qiania dongpingensis
KEGG pathway qdo00340
Organism: Qiania dongpingensis (Prokaryotes > Bacteria > Clostridia > Qiania)
Projected from a reference pathway through KEGG orthologs, so not all of it need apply to this organism.
Class: Metabolism > Amino acid metabolism

Histidine biosynthesis, PRPP => histidine (module M00026, partly present)
1. 5-Phospho-alpha-D-ribose 1-diphosphate <=> 1-(5-Phospho-D-ribosyl)-ATP. 1-(5-Phospho-D-ribosyl)-ATP + Diphosphate <=> ATP + 5-Phospho-alpha-D-ribose 1-diphosphate (R01071, EC 2.4.2.17). Catalysed by ATP phosphoribosyltransferase: H9Q78_00800; ATP phosphoribosyltransferase regulatory subunit: hisZ (H9Q78_00795).
2. 1-(5-Phospho-D-ribosyl)-ATP => Phosphoribosyl-AMP. Reaction R04035. No gene is listed for this step.
3. Phosphoribosyl-AMP => 5-(5-Phospho-D-ribosylaminoformimino)-1-(5-phosphoribosyl)-imidazole-4-carboxamide. Reaction R04037. No gene is listed for this step.
4. 5-(5-Phospho-D-ribosylaminoformimino)-1-(5-phosphoribosyl)-imidazole-4-carboxamide <=> N-(5'-Phospho-D-1'-ribulosylformimino)-5-amino-1-(5''-phospho-D-ribosyl)-4-imidazolecarboxamide (R04640, EC 5.3.1.16). Catalysed by phosphoribosylformimino-5-aminoimidazole carboxamide ribotide isomerase: hisA (H9Q78_12100).
5. N-(5'-Phospho-D-1'-ribulosylformimino)-5-amino-1-(5''-phospho-D-ribosyl)-4-imidazolecarboxamide => D-erythro-1-(Imidazol-4-yl)glycerol 3-phosphate. N-(5'-Phospho-D-1'-ribulosylformimino)-5-amino-1-(5''-phospho-D-ribosyl)-4-imidazolecarboxamide + L-Glutamine <=> D-erythro-1-(Imidazol-4-yl)glycerol 3-phosphate + 1-(5'-Phosphoribosyl)-5-amino-4-imidazolecarboxamide + L-Glutamate (R04558, EC 4.3.2.10). Catalysed by imidazole glycerol-phosphate synthase subunit HisF: H9Q78_00815, hisF (H9Q78_03620); imidazole glycerol-phosphate synthase subunit HisH: hisH (H9Q78_03625).
6. D-erythro-1-(Imidazol-4-yl)glycerol 3-phosphate => 3-(Imidazol-4-yl)-2-oxopropyl phosphate. D-erythro-1-(Imidazol-4-yl)glycerol 3-phosphate <=> 3-(Imidazol-4-yl)-2-oxopropyl phosphate + H2O (R03457, EC 4.2.1.19). Catalysed by imidazoleglycerol-phosphate dehydratase: hisB (H9Q78_00810).
7. 3-(Imidazol-4-yl)-2-oxopropyl phosphate <=> L-Histidinol phosphate. L-Histidinol phosphate + 2-Oxoglutarate <=> 3-(Imidazol-4-yl)-2-oxopropyl phosphate + L-Glutamate (R03243, EC 2.6.1.9). Catalysed by histidinol-phosphate aminotransferase: H9Q78_06915.
8. L-Histidinol phosphate => L-Histidinol. L-Histidinol phosphate + H2O <=> L-Histidinol + Orthophosphate (R03013, EC 3.1.3.15). Catalysed by histidinol-phosphatase (PHP family): H9Q78_13245.
9. L-Histidinol => L-Histidinal. L-Histidinol + NAD+ <=> L-Histidinal + NADH + H+ (R03012, EC 1.1.1.23). Catalysed by histidinol dehydrogenase: hisD (H9Q78_00805).
10. L-Histidinal => L-Histidine. L-Histidinal + H2O + NAD+ <=> L-Histidine + NADH + H+ (R01163, EC 1.1.1.23). Catalysed by histidinol dehydrogenase: hisD.

Further reactions
- Imidazole-4-acetaldehyde => Imidazole-4-acetate. Imidazole-4-acetaldehyde + NAD+ + H2O <=> Imidazole-4-acetate + NADH + H+ (R04065, EC 1.2.1.3). Catalysed by aldehyde dehydrogenase (NAD+): H9Q78_09790.
